# Photosynthesis > carbon dioxide-bicarbonate interconversion > beta-type carbonic anhydrase

Organism: Cucumis sativus L.
Source: MapMan bin assignment (PLAZA 5.0)

Genes assigned to this bin (4):
- CsaV3_2G030320
- CsaV3_3G042440
- CsaV3_4G014780
- CsaV3_5G031570

Identifier: 1.5.2
Parent bin: Photosynthesis > carbon dioxide-bicarbonate interconversion
